IMP biosynthesis via salvage pathway in Brevibacterium linens

Class: Purine metabolism. Proteins placed by automatic annotation (unreviewed entries).

Sub-pathway: IMP from hypoxanthine
Step 1 of 1: hypoxanthine phosphoribosyltransferase (EC 2.4.2.8). Genes: AE0388_0294 (A0A0B9AT73)
  GMP + diphosphate = guanine + 5-phospho-alpha-D-ribose 1-diphosphate [RHEA:25424]
  IMP + diphosphate = hypoxanthine + 5-phospho-alpha-D-ribose 1-diphosphate [RHEA:17973]
